A KEGG organism pathway
Organism: Sulfonitrofixus jiaomeiensis (Prokaryotes > Bacteria > Campylobacterota > Sulfonitrofixus)
Projected from a reference pathway through KEGG orthologs, so not all of it need apply to this organism.
Only part of this genome's gene assignments is listed here.

## Reactions
* L-Homoserine => O-Phospho-L-homoserine. ATP + L-Homoserine <=> ADP + O-Phospho-L-homoserine (R01771, EC 2.7.1.39). Catalysed by homoserine kinase: thrB (WCY20_03805).
* O-Phospho-L-homoserine => L-Threonine. O-Phospho-L-homoserine + H2O <=> L-Threonine + Orthophosphate (R01466, EC 4.2.3.1). Catalysed by threonine synthase: thrC (WCY20_05435).
* L-Serine => Pyruvate. L-Serine <=> Pyruvate + Ammonia (R00220, EC 4.3.1.19). Catalysed by threonine dehydratase: ilvA (WCY20_07765).
* O-Phospho-L-serine => L-Serine. O-Phospho-L-serine + H2O <=> L-Serine + Orthophosphate (R00582, EC 3.1.3.3). Catalysed by phosphoserine phosphatase: serB (WCY20_10470).
* Dihydrolipoylprotein => Lipoylprotein. Dihydrolipoylprotein + NAD+ <=> Lipoylprotein + NADH + H+ (R03815, EC 1.8.1.4). Catalysed by dihydrolipoyl dehydrogenase: lpdA (WCY20_12680).
* L-Threonine => 2-Oxobutanoate. L-Threonine <=> 2-Oxobutanoate + Ammonia (R00996, EC 4.3.1.19). Catalysed by threonine dehydratase: ilvA.
* L-Serine => L-Tryptophan. L-Serine + Indoleglycerol phosphate <=> L-Tryptophan + D-Glyceraldehyde 3-phosphate + H2O (R02722, EC 4.2.1.20). Catalysed by tryptophan synthase alpha chain: trpA (WCY20_10590).
* 2-Phospho-D-glycerate <=> 3-Phospho-D-glycerate (R01518, EC 5.4.2.12). Catalysed by 2,3-bisphosphoglycerate-independent phosphoglycerate mutase: gpmI (WCY20_11550).

Name of this pathway: Glycine, serine and threonine metabolism - Sulfonitrofixus jiaomeiensis
KEGG pathway sji00260
Class: Metabolism > Amino acid metabolism

Serine is derived from 3-phospho-D-glycerate, an intermediate of glycolysis, and glycine is derived from serine. Threonine is an essential amino acid, which animals cannot synthesize. In bacteria and plants, threonine is derived from aspartate.
